Malonyl-CoA biosynthesis in Citrifermentans bremense

Class: Lipid metabolism. Proteins placed by automatic annotation (unreviewed entries).

Sub-pathway: malonyl-CoA from acetyl-CoA
Step 1 of 1: biotin carboxylase (EC 6.3.4.14). Genes: GEOBRER4_n2683 (A0A6S6M247)
  N(6)-biotinyl-L-lysyl-[protein] + hydrogencarbonate + ATP = N(6)-carboxybiotinyl-L-lysyl-[protein] + ADP + phosphate + H(+) [RHEA:13501]
Step 1 of 1: acetyl-CoA carboxytransferase (EC 2.1.3.15). Genes: accA (GEOBRER4_n1156, A0A6S6LXN7), accD (GEOBRER4_n0893, A0A6S6LYU7)
  N(6)-carboxybiotinyl-L-lysyl-[protein] + acetyl-CoA = N(6)-biotinyl-L-lysyl-[protein] + malonyl-CoA [RHEA:54728]
